RNA processing > pre-mRNA splicing > U2-type-intron-specific major spliceosome > U4/U6 U5 small nuclear ribonucleoprotein particle (snRNP) > protein factor (PRPF3)
Chlamydomonas reinhardtii, MapMan bin assignment (PLAZA 5.0)

Identifier: 16.2.1.5.3
Parent bin: RNA processing > pre-mRNA splicing > U2-type-intron-specific major spliceosome > U4/U6 U5 small nuclear ribonucleoprotein particle (snRNP)

Genes assigned to this bin (1):
- CHLRE_09g416000v5 (uncharacterized protein)
